# Cytoskeleton organisation > microtubular network > microtubule Tubulin heterodimer formation > Augmin gamma-Tubulin Ring Complex recruiting complex > component AUG8

Organism: Davidia involucrata
Source: MapMan bin assignment (PLAZA 5.0)

Genes assigned to this bin (3):
- Dinv41356
- Dinv42831
- Dinv43269

Identifier: 20.1.2.2.8
Parent bin: Cytoskeleton organisation > microtubular network > microtubule Tubulin heterodimer formation > Augmin gamma-Tubulin Ring Complex recruiting complex
